# Cytoskeleton organisation > microfilament network > actin polymerisation > SCAR/WAVE ARP2/3-activating complex > component SCAR

Organism: Spirodela polyrhiza
Source: MapMan bin assignment (PLAZA 5.0)

Genes assigned to this bin (2):
- Spipo19G0008800
- Spipo23G0043600

Identifier: 20.2.2.2.4
Parent bin: Cytoskeleton organisation > microfilament network > actin polymerisation > SCAR/WAVE ARP2/3-activating complex
